# Cationic antimicrobial peptide (CAMP) resistance - Vibrio spartinae
KEGG pathway vsr01503
Organism: Vibrio spartinae (Prokaryotes > Bacteria > other Gammaproteobacteria > Vibrio)
Genes are placed on KEGG's reference pathway by orthology. The organism may not use every step.
Class: Human Diseases > Drug resistance: antimicrobial

[Interactions and regulation (reference wiring, genes placed by orthology)]
- dppA_2 binds sapB.
- cpxA activates phoP.
- phoP induces expression of amiB, ycfS, degP, dsbA and ppiA.
- ddpD binds sapB.
- gsiA_4 binds sapC.
- mdtA/acrA/bepF binds bepE/acrB/mdtB.
- The complex of mdtA/acrA/bepF + bepE/acrB/mdtB binds tolC.
- lpxA activates KDO2-lipid A.

[Genes]
- eptA_1 (Vspart_03726): Phosphoethanolamine transferase EptA [K03760; EC 2.7.8.43]
- eptA_2 (Vspart_04286): Phosphoethanolamine transferase EptA [K03760; EC 2.7.8.43]
- eptA_3 (Vspart_04490): Phosphoethanolamine transferase EptA [K03760; EC 2.7.8.43]
- dppA_2 (Vspart_01547): Dipeptide-binding protein [K19226]
- sapB (Vspart_01546): Peptide transport system permease protein SapB [K19227]
- sapC (Vspart_01545): Peptide transport system permease protein SapC [K19228]
- ddpD (Vspart_01544): putative D,D-dipeptide transport ATP-binding protein DdpD [K19229]
- gsiA_4 (Vspart_01543): Glutathione import ATP-binding protein GsiA [K19230]
- cpxA (Vspart_00246): Sensor protein CpxA [K07640; EC 2.7.13.3]
- phoP (Vspart_00247): Alkaline phosphatase synthesis transcriptional regulatory protein PhoP [K07662]
- amiB (Vspart_03077): N-acetylmuramoyl-L-alanine amidase AmiB precursor [K01448; EC 3.5.1.28]
- ycfS (Vspart_03662): putative L,D-transpeptidase YcfS precursor [K19236]
- degP (Vspart_02667): Periplasmic serine endoprotease DegP precursor [K04771; EC 3.4.21.107]
- dsbA (Vspart_00043): Thiol:disulfide interchange protein DsbA precursor [K03673; EC 1.8.4.15]
- ppiA (Vspart_02556): Peptidyl-prolyl cis-trans isomerase [K03767; EC 5.2.1.8]
- mdtA (Vspart_00076): Multidrug transporter MdtA [K03585]
- acrA (Vspart_02151): Acriflavine resistance protein [K03585]
- bepF (Vspart_03935): Efflux pump periplasmic linker BepF [K03585]
- bepE (Vspart_00075): Efflux pump membrane transporter BepE [K18138]
- acrB (Vspart_02150): Acriflavine resistance protein [K18138]
- mdtB (Vspart_03936): Multidrug transporter MdtB [K18138]
- tolC (Vspart_00532): Outer membrane protein TolC precursor [K12340]
- lpxA (Vspart_02506): Acyl-[acyl-carrier-protein]--UDP-N-acetylglucosamine O-acyltransferase [K00677; EC 2.3.1.129]
- dltA_2 (Vspart_02278): D-alanine--poly(phosphoribitol) ligase subunit 1 [K03367; EC 6.1.1.13]
- dltA_3 (Vspart_02279): D-alanine--poly(phosphoribitol) ligase subunit 1 [K03367; EC 6.1.1.13]
